L-asparagine biosynthesis in Draconibacterium halophilum

Class: Amino-acid biosynthesis. Proteins placed by automatic annotation (unreviewed entries).

Sub-pathway: L-asparagine from L-aspartate (ammonia route)
Step 1 of 1: aspartate--ammonia ligase (EC 6.3.1.1). Genes: asnA (G0Q07_11785, A0A6C0RDC3)
  L-aspartate + NH4(+) + ATP = L-asparagine + AMP + diphosphate + H(+) [RHEA:11372]
